# Alanine aminotransferase 2 (Tyrosine aminotransferase, Tat, UniProt P04694)

Organism: Rattus norvegicus
EC: 2.6.1.5
Copies in the complex: 2

## Function
Transaminase involved in tyrosine breakdown. Converts tyrosine to p-hydroxyphenylpyruvate. Can catalyze the reverse reaction, using glutamic acid, with 2-oxoglutarate as cosubstrate (in vitro). Has much lower affinity and transaminase activity towards phenylalanine.

## Reactions catalysed
L-Alanine + Oxoglutaric acid <=> L-Glutamic acid + Pyruvic acid